Pathway: Viral life cycle - HIV-1 - Trichoplusia ni (cabbage looper)
KEGG pathway tnl03250
Organism: Trichoplusia ni (cabbage looper) (Eukaryotes > Animals > Insects > Lepidoptera)
Projected from a reference pathway through KEGG orthologs, so not all of it need apply to this organism.
Class: Genetic Information Processing > Information processing in viruses

[Interactions and regulation (reference wiring, genes placed by orthology)]
Hrs binds TSG101.
Tnpo-SR binds Cpsf6.
Cpsf6 binds Tnpo-SR.
Ran binds emb.
Cdk9 phosphorylates Nelf-A group (Nelf-A, NELF-B, TH1, Nelf-E) and spt4 group (spt4, Spt5, 113507947 [SUPT4H1], 113508117 [SUPT4H1]).

[Genes]
BicD (113503376): protein bicaudal [K18739]
isoform: X1 [K18739]
Jasper (113504271): PC4 and SFRS1-interacting protein isoform X1 [K25057]
Snr1 (113503098): SWI/SNF-related matrix-associated actin-dependent regulator of chromatin subfamily [K11648]
Cpsf6 (113500207): cleavage and polyadenylation specificity factor subunit CG7185 [K14398]
Tnpo-SR (113497709): transportin-3 [K15436]
113492734: E3 SUMO-protein ligase RanBP2-like [K12172; EC 2.3.2.-]
113506133: nuclear pore complex protein Nup153 isoform X1 [K14296]
nej (113501652): CREB-binding protein [K04498; EC 2.3.1.48]
Gcn5 (113499825): histone acetyltransferase KAT2A isoform X1 [K06062; EC 2.3.1.48]
Cdk9 (113505617): cyclin-dependent kinase 9 [K02211; EC 2.7.11.22, 2.7.11.23]
CycT (113504303): cyclin-T-like [K15188]
Su(Tpl) (113503428): RNA polymerase II elongation factor ELL isoform X1 [K15183]
113503369: protein AF-9-like [K15187]
Nelf-A (113507218): negative elongation factor [K15179]
NELF-B (113504393): negative elongation factor [K15180]
TH1 (113496539): negative elongation factor [K15181]
Nelf-E (113493505): negative elongation factor E [K15182]
spt4 (113498521): transcription elongation factor SPT4-like [K15171]
113507947: transcription elongation factor SPT4-like [K15171]
113508117: transcription elongation factor SPT4-like [K15171]
Spt5 (113493058): transcription elongation factor SPT5 isoform X1 [K15172]
emb (113497767): exportin-1 [K14290]
Ran (113491707): GTP-binding nuclear protein Ran [K07936]
113503415: LOW QUALITY PROTEIN: furin-like protease 1 [K01349; EC 3.4.21.75]
113503613: furin-like protease 1 [K01349; EC 3.4.21.75]
Hrs (113491902): hepatocyte growth factor-regulated tyrosine kinase substrate [K12182]
TSG101 (113505472): tumor susceptibility gene 101 protein [K12183]
Vps20 (113491861): charged multivesicular body protein 6-A [K12195]
shrb (113499278): charged multivesicular body protein 4b [K12194]
ALiX (113493341): programmed cell death 6-interacting protein [K12200]
Vps4 (113496395): vacuolar protein sorting-associated protein 4A-like [K12196]
113496575: vacuolar protein sorting-associated protein 4A-like [K12196]
